Organism: Rattus norvegicus (translated from human by orthology)
Evidence: text mining, prediction, high-throughput screens or automatic expansion of pathway diagrams; not curated as such by hand

Text-mined or predicted regulation:
- Transcription factors without a cited paper, each regulates transcription of [this gene product]: A0A8I5ZMQ8, Egr1, Esr1, Fos, Foxa1, Mitf, Tfap2c, Tp53 [PAZAR, DoRothEA confidence D]; E2f2 [RegNetwork, TRED, DoRothEA confidence D]

Target: Cbln1
Identifier: P63182
Protein name: Cerebellin-1